5-phospho-alpha-D-ribose 1-diphosphate biosynthesis in Halobacillus locisalis

Class: Metabolic intermediate biosynthesis. Proteins placed by automatic annotation (unreviewed entries).

Sub-pathway: 5-phospho-alpha-D-ribose 1-diphosphate from D-ribose 5-phosphate (route I)
Step 1 of 1: ribose-phosphate diphosphokinase (EC 2.7.6.1). Genes: prs (H0266_13400, A0A838CUZ1), prs (H0266_19110, A0A838CXX0)
  D-ribose 5-phosphate + ATP = 5-phospho-alpha-D-ribose 1-diphosphate + AMP + H(+) [RHEA:15609]

Not placed at a step:
Member: phosphopentomutase (EC 5.4.2.7). Genes: deoB (H0266_02710, A0A838CNR6)
  alpha-D-ribose 1-phosphate = D-ribose 5-phosphate [RHEA:18793]
  2-deoxy-alpha-D-ribose 1-phosphate = 2-deoxy-D-ribose 5-phosphate [RHEA:27658]
